Lipopolysaccharide biosynthesis - Microvirga lotononidis
KEGG pathway mld00540
Organism: Microvirga lotononidis (Prokaryotes > Bacteria > Alphaproteobacteria > Microvirga)
Derived from the reference map by orthology, which does not show that the pathway is active here.
Class: Metabolism > Glycan biosynthesis and metabolism

Lipopolysaccharide (LPS) is the major component of the outer membrane of Gram-negative bacteria consisting of three domains: a hydrophobic anchor called lipid A, a non-repeating core oligosaccharide (OS) and a repetitive glycan polymer called O-antigen or O-polysaccharide (O-PS). The enzymes for the biosynthesis of lipid A are well conserved among Gram-negative bacterial species. The core OS connecting lipid A with O-antigen is divided into inner and outer parts. Five core types, K-12 and R1-R4, are identified in Escherichia coli, with the common inner part composed of Kdo (ketodeoxyoctulosonic acid) and Hep (heptose) residues and the outer part made of various sugar residues. O-antigen is the most variable part used for serotyping of pathogenic Escherichia coli, where about 170 types are known. All three domains are involved in toxicity, pathogenicity, antimicrobial resistance and other activities.

## KDO2-lipid A biosynthesis, Raetz pathway, LpxL-LpxM type (module M00060, partly present)
1. UDP-N-acetyl-alpha-D-glucosamine => UDP-3-O-(3-hydroxytetradecanoyl)-N-acetylglucosamine. (3R)-3-Hydroxytetradecanoyl-[acyl-carrier protein] + UDP-N-acetyl-alpha-D-glucosamine <=> Acyl-carrier protein + UDP-3-O-(3-hydroxytetradecanoyl)-N-acetylglucosamine (R04567, EC 2.3.1.129). Catalysed by UDP-N-acetylglucosamine acyltransferase: lpxA (U0023_20540).
2. UDP-3-O-(3-hydroxytetradecanoyl)-N-acetylglucosamine => UDP-3-O-(3-hydroxytetradecanoyl)-D-glucosamine. UDP-3-O-(3-hydroxytetradecanoyl)-N-acetylglucosamine + H2O <=> UDP-3-O-(3-hydroxytetradecanoyl)-D-glucosamine + Acetate (R04587, EC 3.5.1.108). Catalysed by UDP-3-O-[3-hydroxymyristoyl] N-acetylglucosamine deacetylase: lpxC (U0023_02045).
3. UDP-3-O-(3-hydroxytetradecanoyl)-D-glucosamine => UDP-2,3-bis(3-hydroxytetradecanoyl)glucosamine. UDP-3-O-(3-hydroxytetradecanoyl)-D-glucosamine + (3R)-3-Hydroxytetradecanoyl-[acyl-carrier protein] <=> UDP-2,3-bis(3-hydroxytetradecanoyl)glucosamine + Acyl-carrier protein (R04550, EC 2.3.1.191). Catalysed by UDP-3-O-[3-hydroxymyristoyl] glucosamine N-acyltransferase: lpxD (U0023_20550).
4. UDP-2,3-bis(3-hydroxytetradecanoyl)glucosamine => Lipid X. UDP-2,3-bis(3-hydroxytetradecanoyl)glucosamine + H2O <=> UMP + Lipid X (R04549, EC 3.6.1.54). Catalysed by UDP-2,3-diacylglucosamine hydrolase: lpxI (U0023_20535).
5. UDP-2,3-bis(3-hydroxytetradecanoyl)glucosamine + Lipid X => Lipid A disaccharide. UDP-2,3-bis(3-hydroxytetradecanoyl)glucosamine + Lipid X <=> UDP + Lipid A disaccharide (R04606, EC 2.4.1.182). Catalysed by lipid-A-disaccharide synthase: lpxB (U0023_20530).
6. Lipid A disaccharide => 2,3,2'3'-Tetrakis(3-hydroxytetradecanoyl)-D-glucosaminyl-1,6-beta-D-glucosamine 1,4'-bisphosphate. ATP + Lipid A disaccharide <=> ADP + 2,3,2'3'-Tetrakis(3-hydroxytetradecanoyl)-D-glucosaminyl-1,6-beta-D-glucosamine 1,4'-bisphosphate (R04657, EC 2.7.1.130). Catalysed by tetraacyldisaccharide 4'-kinase: lpxK (U0023_02810).
7. 2,3,2'3'-Tetrakis(3-hydroxytetradecanoyl)-D-glucosaminyl-1,6-beta-D-glucosamine 1,4'-bisphosphate => 3-Deoxy-D-manno-octulosonyl-lipid IV(A). 2,3,2'3'-Tetrakis(3-hydroxytetradecanoyl)-D-glucosaminyl-1,6-beta-D-glucosamine 1,4'-bisphosphate + CMP-3-deoxy-D-manno-octulosonate <=> 3-Deoxy-D-manno-octulosonyl-lipid IV(A) + CMP (R04658, EC 2.4.99.12). Catalysed by 3-deoxy-D-manno-octulosonic-acid transferase: U0023_02805.
8. 3-Deoxy-D-manno-octulosonyl-lipid IV(A) => KDO2-lipid IVA. 3-Deoxy-D-manno-octulosonyl-lipid IV(A) + CMP-3-deoxy-D-manno-octulosonate <=> KDO2-lipid IVA + CMP (R05074, EC 2.4.99.13). Catalysed by 3-deoxy-D-manno-octulosonic-acid transferase: U0023_02805.
9. KDO2-lipid IVA => Lauroyl-KDO2-lipid IV(A). Dodecanoyl-[acyl-carrier protein] + KDO2-lipid IVA <=> Lauroyl-KDO2-lipid IV(A) + Acyl-carrier protein (R05146, EC 2.3.1.241). Catalysed by Kdo2-lipid IVA lauroyltransferase/acyltransferase: U0023_09135.
10. Lauroyl-KDO2-lipid IV(A) => KDO2-lipid A. Reaction R05075. No gene is listed for this step.

## Further reactions
Lipid IVB => Deacyl-lipid IVB. Lipid IVB + H2O <=> Deacyl-lipid IVB + (R)-3-Hydroxymyristic acid (R12198, EC 3.1.1.-). Catalysed by lipid A 3-O-deacylase: U0023_05720, U0023_14375.
2,3,2'3'-Tetrakis(3-hydroxytetradecanoyl)-D-glucosaminyl-1,6-beta-D-glucosamine 1,4'-bisphosphate => Deacyl-lipid IVA. 2,3,2'3'-Tetrakis(3-hydroxytetradecanoyl)-D-glucosaminyl-1,6-beta-D-glucosamine 1,4'-bisphosphate + H2O <=> Deacyl-lipid IVA + (R)-3-Hydroxymyristic acid (R12199, EC 3.1.1.-). Catalysed by lipid A 3-O-deacylase: U0023_05720, U0023_14375.
D-Arabinose 5-phosphate => 3-Deoxy-D-manno-octulosonate 8-phosphate. 3-Deoxy-D-manno-octulosonate 8-phosphate + Orthophosphate <=> Phosphoenolpyruvate + D-Arabinose 5-phosphate + H2O (R03254, EC 2.5.1.55). Catalysed by 2-dehydro-3-deoxyphosphooctonate aldolase (KDO 8-P synthase): kdsA (U0023_20435).
3-Deoxy-D-manno-octulosonate => CMP-3-deoxy-D-manno-octulosonate. CTP + 3-Deoxy-D-manno-octulosonate <=> Diphosphate + CMP-3-deoxy-D-manno-octulosonate (R03351, EC 2.7.7.38). Catalysed by 3-deoxy-manno-octulosonate cytidylyltransferase (CMP-KDO synthetase): U0023_13575.
Octadecanoyl-[acyl-carrier protein] + H. pylori KDO2-lipid IVA <=> Stearoyl-KDO2-lipid IVA + Acyl-carrier protein (R12193, EC 2.3.1.-). Catalysed by Kdo2-lipid IVA lauroyltransferase/acyltransferase: U0023_09135.
D-Arabinose 5-phosphate <=> D-Ribulose 5-phosphate (R01530, EC 5.3.1.13). Catalysed by arabinose-5-phosphate isomerase: U0023_05360.
3-Deoxy-D-manno-octulosonyl-lipid IV(A) + CMP-3-deoxy-D-manno-octulosonate <=> Di[3-deoxy-D-manno-octulosonyl]-lipid IV(A) + CMP (R06285, EC 2.4.99.13). Catalysed by 3-deoxy-D-manno-octulosonic-acid transferase: U0023_02805.
